# Nutrient uptake > metal homeostasis > iron > regulation

Organism: Secale cereale
Source: MapMan bin assignment (PLAZA 5.0)

Nutrient uptake > metal homeostasis > iron > regulation > iron-binding sensor (HRZ/BRUTUS) (3):
- GWHGASIY013959
- GWHGASIY005050
- GWHGASIY015693

Nutrient uptake > metal homeostasis > iron > regulation > signal transduction factor (PRI1) (4):
- GWHGASIY007897
- GWHGASIY023248
- GWHGASIY003673
- GWHGASIY039441

Nutrient uptake > metal homeostasis > iron > regulation > iron homeostasis regulator (POPEYE) (4):
GWHGASIY006093, GWHGASIY006078, GWHGASIY007213, GWHGASIY019833

Nutrient uptake > metal homeostasis > iron > regulation > iron uptake regulator (FIT) (1):
GWHGASIY008613

Nutrient uptake > metal homeostasis > iron > regulation > bHLH-Ib-class iron/copper homeostasis regulator (6):
GWHGASIY034923, GWHGASIY034920, GWHGASIY042660, GWHGASIY011499, GWHGASIY034922, GWHGASIY040607

Nutrient uptake > metal homeostasis > iron > regulation > bHLH-IVa-class iron homeostasis regulator (23):
GWHGASIY000059, GWHGASIY018034, GWHGASIY018035, GWHGASIY018042, GWHGASIY018043, GWHGASIY018044, GWHGASIY018472, GWHGASIY024074, GWHGASIY029963, GWHGASIY033218, GWHGASIY035391, GWHGASIY035396, GWHGASIY035397, GWHGASIY035398, GWHGASIY037164, GWHGASIY037165, GWHGASIY037166, GWHGASIY037167, GWHGASIY037168, GWHGASIY037540, GWHGASIY037590, GWHGASIY037591, GWHGASIY038269

Identifier: 25.4.2.1
Parent bin: Nutrient uptake > metal homeostasis > iron
Child terms with annotated genes: Nutrient uptake > metal homeostasis > iron > regulation > iron-binding sensor (HRZ/BRUTUS) (3); Nutrient uptake > metal homeostasis > iron > regulation > signal transduction factor (PRI1) (4); Nutrient uptake > metal homeostasis > iron > regulation > iron homeostasis regulator (POPEYE) (4); Nutrient uptake > metal homeostasis > iron > regulation > iron uptake regulator (FIT) (1); Nutrient uptake > metal homeostasis > iron > regulation > bHLH-Ib-class iron/copper homeostasis regulator (6); Nutrient uptake > metal homeostasis > iron > regulation > bHLH-IVa-class iron homeostasis regulator (23)
